Organism: Zea mays Oh7B
Source: MaizeGDB_E2P2_Oh7B E2P2 pathway table (computationally predicted pathway/genome database)

Reactions in order:
1. a long-chain fatty acyl-CoA + 2 NADPH + 2 H+ => a long-chain fatty alcohol + coenzyme A + 2 NADP+ (EC 1.2.1.84)
   enzyme: alcohol-forming fatty acyl-CoA reductase (NADPH), encoded by Zm00038ab040490, Zm00038ab040510, Zm00038ab178530, Zm00038ab204440, Zm00038ab315240, Zm00038ab419190
2. a long-chain fatty acyl-CoA + a long-chain fatty alcohol => coenzyme A + a long-chain alcohol--long-chain acyl wax ester (EC 2.3.1.75)
   enzyme: long-chain-alcohol O-fatty-acyltransferase, encoded by Zm00038ab082310, Zm00038ab089020, Zm00038ab159830, Zm00038ab161380, Zm00038ab302120, Zm00038ab420540, Zm00038ab435820

Genes (13): Zm00038ab040490, Zm00038ab040510, Zm00038ab178530, Zm00038ab204440, Zm00038ab315240, Zm00038ab419190, Zm00038ab082310, Zm00038ab089020, Zm00038ab159830, Zm00038ab161380, Zm00038ab302120, Zm00038ab420540, Zm00038ab435820

Pathway name: wax esters biosynthesis I

Identifier: PWY-5884
Synonyms: jojoba wax biosynthesis; liquid seed wax biosynthesis
Pathway class: Fatty Acid and Lipid Biosynthesis
Evidence in the reference record: computational

Summary (from the reference record of this pathway):
Seeds of jojoba, a desert shrub contain an unique lipid or esters of very long-chain fatty acids (18:1, 20:1, 22:1) and long-chain alcohols. It is unique among higher plants in that the seed that has storage lipids in the form of liquid wax [PMID 10712527]. The waxes are produced in developing embryos during seed formation. The commercial interest in cultivating this plant for industrial and pharmaceutical use of its wax has lead to the identification of the biosynthetic pathways and some genes have been cloned. Transgenic technology has enabled the engineering of these genes into other plants with promising results. Several U.S patents exists for the enzymes of this pathway given their potential use in industry [PMID 8742713]. This pathway is carried forward by a alcohol forming FAR (fatty acyl-CoA reductase) that is part of the integral membrane, they carry out the reduction of fatty acyl-CoA to a fatty alcohol by a four-electron transfer [PMID 10712526]. NADH or NADPH are used as cofactors, the reaction proceeds through an aldehyde that is not released. These enzymes are distinct from other soluble FAR's that carry out the reduction in a two step electron transfer yielding an aldehyde and a second step is involved in the formation of an alcohol. Jojoba wax synthase shares protein sequence identity with seven Arabidopsis genes, though none have been isolated yet. Co-expression of the enzyme complement of jojoba KCS, FAR and WS in transgenic Arabidopsis plants resulted in the production of large amounts of wax in the seeds. Wax monoester production in mammals seems to be carried out by enzymes that do not have similarities with the plant wax synthases described in this pathway based on the cloning and characterization of wax synthase from mouse preputial glands [PMID 15220349].
